Pathway: Steroid degradation - Priestia megaterium QM B1551
KEGG pathway bmq00984
Organism: Priestia megaterium QM B1551 (Prokaryotes > Bacteria > Bacilli > Priestia)
The steps and any description are KEGG's general ones. This genome's genes are matched to them by orthology.
Class: Metabolism > Xenobiotics biodegradation and metabolism

Reactions
3-[(3aS,4S,5R,7aS)-5-Hydroxy-7a-methyl-1-oxooctahydro-1H-inden-4-yl]-3-oxopropanoyl-CoA => Acetyl-CoA + (3aS,4S,5R,7aS)-5-Hydroxy-7a-methyl-1-oxooctahydro-1H-indene-4-carboxyl-CoA. 3-[(3aS,4S,5R,7aS)-5-Hydroxy-7a-methyl-1-oxooctahydro-1H-inden-4-yl]-3-oxopropanoyl-CoA + CoA <=> (3aS,4S,5R,7aS)-5-Hydroxy-7a-methyl-1-oxooctahydro-1H-indene-4-carboxyl-CoA + Acetyl-CoA (R13479, EC 2.3.1.16). Catalysed by acetyl-CoA acyltransferase: fadA (BMQ_5006).
9-Carboxy-6-methyl-3,7-dioxononanoyl-CoA => Acetyl-CoA + 7-Carboxy-4-methyl-5-oxoheptanoyl-CoA. 9-Carboxy-6-methyl-3,7-dioxononanoyl-CoA + CoA <=> 7-Carboxy-4-methyl-5-oxoheptanoyl-CoA + Acetyl-CoA (R13483, EC 2.3.1.16). Catalysed by acetyl-CoA acyltransferase: fadA.
3,24-Dioxocholest-4-en-26-oyl-CoA => Propanoyl-CoA + 3-Oxochol-4-en-24-oyl-CoA. 3,24-Dioxocholest-4-en-26-oyl-CoA + CoA <=> 3-Oxochol-4-en-24-oyl-CoA + Propanoyl-CoA (R13467, EC 2.3.1.16). Catalysed by acetyl-CoA acyltransferase: fadA.
3,22-Dioxochol-4-en-24-oyl-CoA => Acetyl-CoA + 3-Oxopregnene-20-carboxyl-CoA. 3,22-Dioxochol-4-en-24-oyl-CoA + CoA <=> 3-Oxopregnene-20-carboxyl-CoA + Acetyl-CoA (R13471, EC 2.3.1.16). Catalysed by acetyl-CoA acyltransferase: fadA.
